Organism: Larkinella rosea. Proteins placed by automatic annotation (unreviewed entries).

Sub-pathway: 5-aminolevulinate from L-glutamyl-tRNA(Glu)
Step 1 of 2: glutamyl-tRNA reductase (EC 1.2.1.70). Genes: hemA (EHT25_29995, A0A3P1BE25)
  (S)-4-amino-5-oxopentanoate + tRNA(Glu) + NADP(+) = L-glutamyl-tRNA(Glu) + NADPH + H(+) [RHEA:12344]
Step 2 of 2: glutamate-1-semialdehyde 2,1-aminomutase (EC 5.4.3.8). Genes: hemL (EHT25_05960, A0A3P1C248)
  (S)-4-amino-5-oxopentanoate = 5-aminolevulinate [RHEA:14265]

Sub-pathway: coproporphyrinogen-III from 5-aminolevulinate
Step 1 of 4: porphobilinogen synthase (EC 4.2.1.24). Genes: hemB (EHT25_10130, A0A3P1BS08)
  2 5-aminolevulinate = porphobilinogen + 2 H2O + H(+) [RHEA:24064]
Step 4 of 4: uroporphyrinogen decarboxylase (EC 4.1.1.37). Genes: hemE (EHT25_24815, A0A3P1BFL1)
  uroporphyrinogen III + 4 H(+) = coproporphyrinogen III + 4 CO2 [RHEA:19865]

Sub-pathway: protoporphyrinogen-IX from coproporphyrinogen-III (AdoMet route)
Step 1 of 1: coproporphyrinogen dehydrogenase (EC 1.3.98.3). Genes: hemN (EHT25_04140, A0A3P1C0P8)
  coproporphyrinogen III + 2 S-adenosyl-L-methionine = protoporphyrinogen IX + 2 5'-deoxyadenosine + 2 L-methionine + 2 CO2 [RHEA:15425]

Pathway: protoporphyrin-IX biosynthesis (porphyrin-containing compound metabolism) in Larkinella rosea.
